Organism: Coffea arabica. Proteins placed by automatic annotation (unreviewed entries).

Sub-pathway: CTP from cytidine
Step 1 of 3: uridine/cytidine kinase (EC 2.7.1.48). Genes: LOC113743785 (A0A6P6XKG7)
  uridine + ATP = UMP + ADP + H(+) [RHEA:16825]
  cytidine + ATP = CMP + ADP + H(+) [RHEA:24674]
Step 1 of 3: uridine/cytidine kinase (EC 2.7.1.48). Genes: LOC113722905 (A0A6P6VGX9), LOC113743785 (A0A6P6XJ53)
  cytidine + ATP = CMP + ADP + H(+) [RHEA:24674]
  uridine + ATP = UMP + ADP + H(+) [RHEA:16825]

Pathway: CTP biosynthesis via salvage pathway (pyrimidine metabolism) in Coffea arabica.
